One subsystem of Gut microbiome atlas model msp_0594, a genome-scale metabolic model of Phascolarctobacterium sp. CAG:266 (metagenomic species pangenome msp_0594): 10 reactions.
The model file names no subsystems; reactions are grouped by the subsystem or pathway that their identifiers have in BiGG, VMH, KEGG or MetaCyc, so a group may be only a fragment of its pathway.

1. beta-D-Glucoside glucohydrolase, EC 3.2.1.21
   H2O + CELB → 2 beta-D-Glucose  (cytosol)

2. 1,4-beta-D-Glucan glucohydrolase, EC 3.2.1.74, 3.2.1.21
   H2O + CELB → 2 D-Glucose  (cytosol)

3. UDP-D-glucuronate carboxy-lyase, EC 4.1.1.35
   H+ + UDPglucuronate ⇌ CO2 + UDP-xylose  (cytosol)

4. UDPglucuronate 4-epimerase, EC 5.1.3.6
   UDPglucuronate ⇌ UDPgalacturonate  (cytosol)

5. 1,4-alpha-D-Glucan:orthophosphate alpha-D-glucosyltransferase, EC 2.4.1.1
   Phosphate + H+ + Starch ⇌ Glucose-1-phosphate + Amylose  (cytosol)

6. ATP:alpha-D-glucose-1-phosphate adenyltransferase, EC 2.7.7.27
   ATP + Glucose-1-phosphate ⇌ PPi + ADPglucose  (cytosol)

7. CTP:D-glucose-1-phosphate cytidylyltransferase, EC 2.7.7.33
   CTP + Glucose-1-phosphate ⇌ PPi + CDP-glucose  (cytosol)

8. D-Glucoside glucohydrolase, EC 3.2.1.21
   H2O + D-Glucoside → D-Glucose + ROH  (cytosol)

9. Protein-N(pai)-phosphohistidine:sugar N(pai)-phosphotransferase, EC 2.7.1.69
   H+ + Maltose + Protein N-pros-phosphohistidine → maltose-6-phosphate + Protein histidine  (cytosol)

10. rxn11965, EC 2.7.1.69
   H+ + TRHL + Protein N-pros-phosphohistidine → Trehalose 6-phosphate + Protein histidine  (cytosol)

Subsystem: Starch and sucrose metabolism